One subsystem of AGORA2 Providencia sneebia DSM 19967, a genome-scale metabolic model of Providencia sneebia DSM 19967, version 2.01: 20 reactions and 21 genes.
Reactions are grouped by the subsystem they have in other AGORA2 strains.

1. 5-deoxyadenosine nuclosidase
   5-Deoxyadenosine + Water → 5-deoxyribose + Adenine  (cytoplasm)

2. acetylglutamate kinase, EC 2.7.2.8
   N-acetyl-L-glutamate(2-) + ATP → N-acetyl-L-gamma-glutamyl phosphate(3-) + ADP  (cytoplasm)
   MetaNetX MNXR382

3. acetylornithine transaminase, EC 2.6.1.11
   N(2)-acetyl-L-ornithine + 2-Oxoglutarate ⇌ 2-acetamido-5-oxopentanoate + L-glutamate  (cytoplasm)
   Genes: OO7_RS02980
   MetaNetX MNXR30610

4. glutamate 5-kinase, EC 2.7.2.11
   ATP + L-glutamate → ADP + L-Glutamate 5-phosphate  (cytoplasm)
   Genes: OO7_RS05455
   MetaNetX MNXR32778

5. Glutamate-5-semialdehyde dehydrogenase, reversible, EC 1.2.1.41
   L-Glutamate 5-phosphate + proton + Nicotinamide adenine dinucleotide phosphate - reduced ⇌ L-Glutamate 5-semialdehyde + Nicotinamide adenine dinucleotide phosphate + hydrogenphosphate  (cytoplasm)
   Genes: OO7_RS05460
   MetaNetX MNXR2454

6. Adenosylmethionine Decarboxylase, EC 4.1.1.50
   S-Adenosyl-L-methionine + proton → S-Adenosylmethioninamine + Carbon dioxide  (cytoplasm)
   Rhea 15984; KEGG R00178; MetaNetX MNXR95455

7. allophanate hydrolase, EC 3.5.1.54
   Allophanate + Water + 3 proton → 2 Carbon dioxide + 2 Ammonium  (cytoplasm)
   Genes: OO7_RS11195 and OO7_RS11195
   MetaNetX MNXR81667

8. arginine decarboxylase, EC 4.1.1.19
   L-arginine + proton → agmatinium(2+) + Carbon dioxide  (cytoplasm)
   Genes: OO7_RS13245 or OO7_RS12610
   MetaNetX MNXR778

9. agmatinase, EC 3.5.3.11
   agmatinium(2+) + Water → Putrescine + Urea  (cytoplasm)
   Genes: OO7_RS13240
   MetaNetX MNXR558

10. urease, EC 3.5.1.5
   Water + 2 proton + Urea → Carbon dioxide + 2 Ammonium  (cytoplasm)
   Genes: (OO7_RS14260 and OO7_RS14250 and OO7_RS14255) or (OO7_RS14265 and OO7_RS14270 and OO7_RS14280 and OO7_RS14275)
   MetaNetX MNXR84402

11. L-Erythro-4-Hydroxyglutamate:2-Oxoglutarate Aminotransferase, EC 2.6.1.1
   2-Oxoglutarate + erythro-4-hydroxy-L-glutamate(1-) → 4-hydroxy-2-oxoglutarate(2-) + L-glutamate  (cytoplasm)
   Genes: OO7_RS06910 or OO7_RS09155
   MetaNetX MNXR33771

12. methylthioadenosine nucleosidase, EC 3.2.2.16
   5-Methylthioadenosine + Water → 5-Methylthio-D-ribose + Adenine  (cytoplasm)
   Genes: OO7_RS13615 and OO7_RS13615
   MetaNetX MNXR3638

13. L-ProlineNADP+ 5-oxidoreductase, EC 1.5.1.2
   Nicotinamide adenine dinucleotide phosphate + L-proline ⇌ 1-Pyrroline-5-carboxylate + 2 proton + Nicotinamide adenine dinucleotide phosphate - reduced  (cytoplasm)
   Genes: OO7_RS05280
   MetaNetX MNXR7299

14. L-ProlineNAD+ 5-Oxidoreductase, EC 1.5.1.2, 1.5.99.8
   Nicotinamide adenine dinucleotide + L-proline → 1-Pyrroline-5-carboxylate + 2 proton + Nicotinamide adenine dinucleotide - reduced  (cytoplasm)
   Genes: OO7_RS05280
   Rhea 14108; KEGG R01248; MetaNetX MNXR102303

15. Proline Dehydrogenase, EC 1.5.-.-, 1.5.99.8
   Flavin adenine dinucleotide oxidized + L-proline → 1-Pyrroline-5-carboxylate + Flavin adenine dinucleotide reduced + proton  (cytoplasm)
   Genes: OO7_RS07375
   KEGG R10507; MetaNetX MNXR103187

16. Proline dehydrogenase (trans-4-Hydroxy-L-proline), EC 1.5.99.8
   trans-4-hydroxy-L-proline + Flavin adenine dinucleotide oxidized ⇌ L-1-Pyrroline-3-hydroxy-5-carboxylate + Flavin adenine dinucleotide reduced + proton  (cytoplasm)
   Genes: OO7_RS07375
   MetaNetX MNXR85051

17. Glutathionylspermidine amidase, EC 3.5.1.78
   Glutathionylspermidine + Water → Reduced glutathione + Spermidine  (cytoplasm)
   Genes: OO7_RS11475
   MetaNetX MNXR2822

18. Glutathionylspermidine synthetase, EC 6.3.1.8
   ATP + Reduced glutathione + Spermidine → ADP + Glutathionylspermidine + proton + hydrogenphosphate  (cytoplasm)
   Genes: OO7_RS11475
   MetaNetX MNXR2823

19. Spermidine acetyltransferase, EC 2.3.1.57
   Acetyl-CoA + Spermidine → N(1)-acetylspermidinium(2+) + Coenzyme A + proton  (cytoplasm)
   Genes: OO7_RS10235
   MetaNetX MNXR104491

20. Spermidine acetyltransferase (N8), EC 2.3.1.57, 2.6.1.29
   Acetyl-CoA + Spermidine → Coenzyme A + proton + N(8)-acetylspermidinium(2+)  (cytoplasm)
   Genes: OO7_RS10235
   MetaNetX MNXR104492

Genes: OO7_RS02980, OO7_RS13240, OO7_RS11195, OO7_RS13245, OO7_RS12610, OO7_RS06910, OO7_RS09155, OO7_RS05460, OO7_RS05455, OO7_RS11475, OO7_RS13615, OO7_RS05280, OO7_RS07375, OO7_RS10235, OO7_RS14260, OO7_RS14250, OO7_RS14255, OO7_RS14265, OO7_RS14270, OO7_RS14280, OO7_RS14275

Subsystem: Arginine and proline metabolism